N(7)-methylguanine-tRNA biosynthesis in Kangiella spongicola

Class: tRNA modification. Proteins placed by automatic annotation (unreviewed entries).

Member: tRNA (guanine(46)-N(7))-methyltransferase (EC 2.1.1.33). Genes: trmB (DL796_04700, A0A318D6I1)
  guanosine(46) in tRNA + S-adenosyl-L-methionine = N(7)-methylguanosine(46) in tRNA + S-adenosyl-L-homocysteine [RHEA:42708]
